# Cell wall organisation > hemicellulose > arabinogalactan > biosynthesis > beta-1,6-galactosyltransferase

Organism: Saccharum spontaneum
Source: MapMan bin assignment (PLAZA 5.0)

Genes assigned to this bin (5):
- Sspon.03G0002310-1A
- Sspon.03G0002310-2B
- Sspon.03G0002310-3D
- Sspon.05G0019480-2C
- Sspon.05G0019480-3D

Identifier: 21.2.5.1.2
Parent bin: Cell wall organisation > hemicellulose > arabinogalactan > biosynthesis
